Organism: Spirosoma telluris. Proteins placed by automatic annotation (unreviewed entries).

Sub-pathway: GMP from XMP (L-Gln route)
Step 1 of 1: GMP synthase (glutamine-hydrolyzing) (EC 6.3.5.2). Genes: guaA (HMF3257_06955, A0A327NJE3)
  XMP + L-glutamine + ATP + H2O = GMP + L-glutamate + AMP + diphosphate + 2 H(+) [RHEA:11680]

Pathway: GMP biosynthesis (purine metabolism) in Spirosoma telluris.
